# Exopolysaccharide biosynthesis - Pseudomonas citronellolis
KEGG pathway pcq00543
Organism: Pseudomonas citronellolis (Prokaryotes > Bacteria > other Gammaproteobacteria > Pseudomonas)
The steps and any description are KEGG's general ones. This genome's genes are matched to them by orthology.
Class: Metabolism > Glycan biosynthesis and metabolism

Extracellular polysaccharides or exopolysaccharides (EPS) are diverse macromolecules synthesized by microorganisms and secreted into the surrounding environment. Major parts of biofilms for bacterial communities are formed by exopolysaccharides, such as colonic acid, alginate, Psl polysaccharide, poly-N-acetyl-glucosamine and vibrio polysaccharide. Other examples of EPSs include amylovoran and stewartan in plant-pathogenic bacteria, as well as industrially used xanthan.

[Genes]
  wcaJ (PcP3B5_48030): UDP-glucose:undecaprenyl-phosphate glucose-1-phosphate transferase [K03606; EC 2.7.8.31]
  PcP3B5_50690: hypothetical protein [K19290; EC 2.4.1.33]
  PcP3B5_50700: Alginate biosynthesis protein Alg44 [K19291; EC 2.4.1.33]
  patA (PcP3B5_50760): Peptidoglycan O-acetyltransferase [K19294]
  algX_2 (PcP3B5_50770): Alginate biosynthesis protein AlgX precursor [K19295]
  PcP3B5_50780: Alginate O-acetyl transferase AlgF [K19296]
  algX_1 (PcP3B5_50740): Alginate biosynthesis protein AlgX precursor [K19293]
  pgaC (PcP3B5_18670): Poly-beta-1,6-N-acetyl-D-glucosamine synthase [K11936; EC 2.4.1.-]
  PcP3B5_18680: hypothetical protein [K11937]
  cysE_1 (PcP3B5_29230): Serine acetyltransferase [K00640; EC 2.3.1.30]
  cysE_2 (PcP3B5_49960): Serine acetyltransferase [K00640; EC 2.3.1.30]
  oatA_2 (PcP3B5_15020): O-acetyltransferase OatA [K16568]
  PcP3B5_48090: Acyltransferase family protein [K16568]

[Related pathways]
  Biofilm formation - Pseudomonas aeruginosa
